Dioxin degradation - Roseomonas gilardii
KEGG pathway rgi00621
Organism: Roseomonas gilardii (Prokaryotes > Bacteria > Alphaproteobacteria > Roseomonas)
Projected from a reference pathway through KEGG orthologs, so not all of it need apply to this organism.
Class: Metabolism > Xenobiotics biodegradation and metabolism

[Reactions]
  2-Hydroxy-2,4-pentadienoate => 4-Hydroxy-2-oxopentanoate. 2-Hydroxy-2,4-pentadienoate + H2O <=> 4-Hydroxy-2-oxopentanoate (R02601, EC 4.2.1.80). Catalysed by 2-keto-4-pentenoate hydratase: RGI145_10225.
  2-Hydroxymuconate <=> gamma-Oxalocrotonate (R03966, EC 5.3.2.6). Catalysed by 4-oxalocrotonate tautomerase: RGI145_03635, RGI145_10700, RGI145_22145.

[Other genes on the map]
  RGI145_16280: 2-keto-4-pentenoate hydratase
